AGORA2 Lactobacillus gasseri JV V03: Methionine and cysteine metabolism
Organism: Lactobacillus gasseri JV V03
7 reactions and 14 genes.
Reactions are grouped by the subsystem they have in other AGORA2 strains.

- S-Adenosyl-L-homocysteine + H2O <-> Adenosine + L-homocysteine in the cytoplasm. Adenosylhomocysteinase (EC 3.3.1.1), encoded by WP_003648946.1 or LpgJCM5343_RS09385. MetaNetX MNXR578.
- 5-Methyltetrahydrofolate + L-homocysteine -> H+ + L-methionine + 5,6,7,8-Tetrahydrofolate in the cytoplasm. Methionine Synthase (EC 2.1.1.13), no gene assigned. Rhea 11175; KEGG R00946; MetaNetX MNXR101481.
- ATP + H2O + L-methionine -> S-Adenosyl-L-methionine + phosphate + Diphosphate in the cytoplasm. Methionine Adenosyltransferase (EC 2.5.1.6), encoded by HMPREF0514_RS05610. Rhea 21083; KEGG R00177; MetaNetX MNXR101407.
- L-Methionine Sulfoxide + Reduced thioredoxin <-> H2O + L-methionine + Oxidized thioredoxin in the cytoplasm. L-methionine-S-oxide reductase, reversible (EC 1.8.4.13, 1.8.4.14), encoded by HMPREF0514_RS03780. MetaNetX MNXR83306.
- S-Adenosyl-L-homocysteine + H2O <-> Adenine + S-Ribosyl-L-homocysteine in the cytoplasm. S-adenosylhomocysteine nucleosidase reversible (EC 3.2.2.9), encoded by (HMPREF0514_RS01995 and HMPREF0514_RS01995) or LpgJCM5343_RS05965. MetaNetX MNXR579.
- S-Ribosyl-L-homocysteine -> 4,5-dihydroxy-2,3-pentanedione + L-homocysteine in the cytoplasm. S-ribosylhomocysteine cleavage enzyme (EC 4.4.1.21), encoded by HMPREF0514_RS09355. MetaNetX MNXR4623.
- 3-Mercaptolactate + NAD+ <-> H+ + 3-mercaptopyruvate + NADH in the cytoplasm. 3-Mercaptolactate:NAD+ Oxidoreductase (EC 1.1.1.27), encoded by HMPREF0514_RS06580 or WP_003648996.1 or LpgJCM5343_RS01325 or LpgJCM5343_RS07615 or HMPREF0514_RS08110 or HMPREF0514_RS00115 or HMPREF0514_RS03855. MetaNetX MNXR69411.

Genes: WP_003648946.1, LpgJCM5343_RS09385, HMPREF0514_RS01995, LpgJCM5343_RS05965, HMPREF0514_RS06580, WP_003648996.1, LpgJCM5343_RS01325, LpgJCM5343_RS07615, HMPREF0514_RS08110, HMPREF0514_RS00115, HMPREF0514_RS03855, HMPREF0514_RS05610, HMPREF0514_RS03780, HMPREF0514_RS09355